EMBL GEMs Devosia epidermidihirudinis E84: Aromatic Compound degradation
Organism: Devosia epidermidihirudinis E84
9 reactions and 1 gene.
The model file names no subsystems; reactions are grouped by the subsystem or pathway that their identifiers have in BiGG, VMH, KEGG or MetaCyc, so a group may be only a fragment of its pathway.

1. Benzaldehyde dehydrogenase, EC 1.2.1.29
   H2O + NAD+ + Benzaldehyde -> 2 H+ + NADH + Benzoate  (cytosol)
   Genes: WP_052726577.1

2. Benzoate CoA ligase, EC 6.2.1.25
   ATP + CoA + 4 H+ + Benzoate -> AMP + Diphosphate + Benzoyl-CoA  (cytosol)

3. Benzoylsuccinyl-CoA thiolase
   CoA + 4 H+ + O-Succinylbenzoyl-CoA <-> Succinyl-CoA + Benzoyl-CoA  (cytosol)

4. Benzylsuccinate CoA-transferase, EC 2.8.3.15
   Succinyl-CoA + Benzylsuccinate <-> Succinate + Benzylsuccinyl-CoA  (cytosol)

5. Benzylsuccinyl-CoA dehydrogenase
   FADH2 + E-Phenylitaconyl-CoA -> FAD + Benzylsuccinyl-CoA  (cytosol)

6. Benzylsuccinate synthase, EC 4.1.99.11
   Fumarate + Toluene <-> Benzylsuccinate  (cytosol)

7. Phenylitaconyl-CoA hydratase, EC 4.2.1.-
   H2O + E-Phenylitaconyl-CoA <-> (Hydroxymethylphenyl)succinyl-CoA  (cytosol)

8. 2-[hydroxy(phenyl)methyl]-succinyl-CoA dehydrogenase
   NAD+ + (Hydroxymethylphenyl)succinyl-CoA <-> H+ + NADH + O-Succinylbenzoyl-CoA  (cytosol)

9. VNDH 2, EC 1.2.1.64
   H2O + NAD+ + 4-Hydroxybenzaldehyde -> 4-Hydroxybenzoate + 2 H+ + NADH  (cytosol)
   Genes: WP_052726577.1